Organism: Pantherophis guttatus. Proteins placed by automatic annotation (unreviewed entries).

Sub-pathway: FMN from riboflavin (ATP route)
Step 1 of 1: riboflavin kinase (EC 2.7.1.26). Genes: RFK (A0A6P9B535)
  riboflavin + ATP = FMN + ADP + H(+) [RHEA:14357]

Pathway: FMN biosynthesis (cofactor biosynthesis) in Pantherophis guttatus.
